Organism: Pseudogulbenkiania subflava DSM 22618. Proteins placed by automatic annotation (unreviewed entries).

Member: 6-carboxytetrahydropterin synthase (EC 4.1.2.50). Genes: SAMN02745746_00581 (A0A1Y6B8X6)
  7,8-dihydroneopterin 3'-triphosphate + H2O = 6-carboxy-5,6,7,8-tetrahydropterin + triphosphate + acetaldehyde + 2 H(+) [RHEA:27966]
Member: 7-carboxy-7-deazaguanine synthase (EC 4.3.99.3). Genes: queE (SAMN02745746_00580, A0A1Y6BDJ8)
  6-carboxy-5,6,7,8-tetrahydropterin + H(+) = 7-carboxy-7-carbaguanine + NH4(+) [RHEA:27974]
Member: 7-cyano-7-deazaguanine synthase (EC 6.3.4.20). Genes: queC (SAMN02745746_00582, A0A1Y6B9X5)
  7-carboxy-7-carbaguanine + NH4(+) + 2 ATP = 7-cyano-7-carbaguanine + 2 AMP + 2 diphosphate + 2 H(+) [RHEA:27982]

Pathway: 7-cyano-7-deazaguanine biosynthesis (purine metabolism) in Pseudogulbenkiania subflava DSM 22618.
